Carbohydrate-active enzymes of one genome, by CAZy family (locus or protein name [GenBank protein]).
Glycoside Hydrolases (GH) in 17 proteins; GlycosylTransferases (GT) in 28 proteins; Carbohydrate Esterases (CE) in 1 proteins; Carbohydrate-Binding Modules (CBM) in 8 proteins

GH1 (4): LRC_02230 (BglA;BalH) [AEN77549.1]; LRC_02290 (Bgl;BglB2) [AEN77554.1]; LRC_19590 [AEN79174.1]; LRC_19640 [AEN79179.1]
GH3 (1): LRC_01660 (NagZ) [AEN77494.1]
GH13 (3): LRC_04560 (AmyA) [AEN77768.1]; LRC_18760 [AEN79100.1]; LRC_15250 (possible fragment) [AEN78773.1]
GH25 (1): LRC_01640 [AEN77492.1]
GH25+CBM50+CBM50+CBM50 (1): LRC_07430 [AEN78032.1]
GH32 (1): LRC_18790 [AEN79103.1]
GH65 (1): LRC_19140 [AEN79135.1]
GH73 (1): LRC_04970 (FlgJ) [AEN77801.1]
GH73+CBM50+CBM50+CBM50+CBM50+CBM50+CBM50 (1): LRC_14460 (LysM) [AEN78697.1]
GT2 (11): LRC_00990 [AEN77432.1]; LRC_01200 [AEN77451.1]; LRC_01230 [AEN77453.1]; LRC_01340 [AEN77462.1]; LRC_01350 [AEN77463.1]; LRC_01420 [AEN77470.1]; LRC_11590 [AEN78421.1]; LRC_15670 / Lrumi_MOG005 [AEN78812.1]; LRC_00940 [AEN77427.1]; LRC_00980 [AEN77431.1]; LRC_17850 [AEN79016.1]
GT4 (2): LRC_06990 [AEN77989.1]; LRC_07000 [AEN77990.1]
GT5 (1): LRC_15270 (GlgA) [AEN78774.1]
GT8 (1): LRC_02040 [AEN77531.1]
GT14 (2): LRC_01170 [AEN77448.1]; LRC_11610 (possible fragment) [AEN78423.1]
GT26 (1): LRC_03800 [AEN77695.1]
GT28 (1): LRC_12940 (MurG) [AEN78548.1]
GT51 (1): LRC_09110 [AEN78192.1]
GT111 (1): LRC_01400 [AEN77468.1]
GT113 (3): LRC_11600 [AEN78422.1]; LRC_01160 [AEN77447.1]; LRC_01150 [AEN77446.1]
GT119 (2): LRC_12650 [AEN78522.1]; LRC_13510 [AEN78603.1]
GT125 (2): LRC_01370 [AEN77465.1]; LRC_05570 [AEN77855.1]
CE9 (1): LRC_03780 (NagA) [AEN77693.1]
CBM34+GH13 (2): LRC_18750 [AEN79099.1]; LRC_18700 [AEN79094.1]
CBM48+GH13 (1): LRC_15300 (GlgB) [AEN78776.1]
CBM50 (3): LRC_06800 [AEN77973.1]; LRC_09460 [AEN78225.1]; LRC_16270 [AEN78870.1]

The entry described above is Ligilactobacillus ruminis ATCC 27782.